Organism: Carpinus fangiana
Source: MapMan bin assignment (PLAZA 5.0)

Genes assigned to this bin (4):
Cfa002463, Cfa012838, Cfa008684, Cfa000105

MapMan bin: Multi-process regulation > Rop-GTPase regulatory system > guanine nucleotide dissociation inhibitor (RopGDI)
Identifier: 27.4.4
Parent bin: Multi-process regulation > Rop-GTPase regulatory system
